AGORA2 Veillonella denticariosi JCM 15641: Vitamin B12 metabolism
Organism: Veillonella denticariosi JCM 15641
25 reactions and 15 genes.

1. Cobinamide adenyltransferase (CBIAT), EC 2.5.1.17
   ATP + Cobinamide + H+ <-> Adenosyl cobinamide + triphosphate(5-)  (cytosol)
   Genes: VEHSUH05_RS08035 or VEHSUH05_RS04655

2. Adenosyl cobinamide kinase (ADOCBIK), EC 2.7.1.156
   Adenosyl cobinamide + ATP -> Adenosyl cobinamide phosphate + ADP + H+  (cytosol)
   Genes: VEHSUH05_RS06950

3. Adenosyl cobinamide phosphate guanyltransferase (ACBIPGT), EC 2.7.1.156
   Adenosyl cobinamide phosphate + GTP + H+ -> Adenosine-GDP-cobinamide + Diphosphate  (cytosol)
   Genes: VEHSUH05_RS06950

4. Adenosylcobalamin 5-phosphate synthase (ADOCBLS), EC 3.1.3.73
   Adenosine-GDP-cobinamide + N1-(alpha-D-ribosyl)-5,6-dimethylbenzimidazole -> Adenosylcobalamin + GMP + H+  (cytosol)
   Genes: VEHSUH05_RS06965

5. Adenosyl cobinamide kinase (GTP) (ADOCBIK2), EC 2.7.1.156
   Adenosyl cobinamide + GTP -> Adenosyl cobinamide phosphate + GDP + H+  (cytosol)
   Genes: VEHSUH05_RS06950

6. precorrin-8X methylmutase (CPC8MM), EC 5.4.1.2
   cobalt-precorrin 8 <-> Cobyrinate  (cytosol)
   Genes: VEHSUH05_RS08085

7. Oxygen Independent coproporphyrinogen-III oxidase (CPPPGO2), EC 1.3.99.22
   2 S-Adenosyl-L-methionine + Coproporphyrinogen III -> 2 CO2 + 2 5-Deoxyadenosine + 2 L-methionine + Protoporphyrinogen IX  (cytosol)

8. cob(I)yrinic acid a,c-diamide adenosyltransferase (CYRDAAT), EC 2.5.1.17
   ATP + Cob(I)yrinate a,c diamide + H+ -> Adenosyl cobyrinate diamide + triphosphate(5-)  (cytosol)
   Genes: VEHSUH05_RS08035 or VEHSUH05_RS04655

9. adenosylcobyric acid synthase (glutamine-hydrolysing) (ADCYRS), EC 6.3.5.10
   Adenosyl cobyrinate diamide + 4 ATP + 4 L-glutamine + 4 H2O -> adenosyl-cobyric acid + 4 ADP + 4 L-glutamate + 4 H+ + 4 phosphate  (cytosol)
   Genes: VEHSUH05_RS06955

10. adenosylcobinamide-phosphate synthase (ADCPS1), EC 6.3.1.10
   adenosyl-cobyric acid + 1-Aminopropan-2-ol + ATP -> Adenosyl cobinamide + ADP + H+ + phosphate  (cytosol)
   Genes: VEHSUH05_RS06960

11. adenosylcobinamide-phosphate synthase (ADCPS2), EC 6.3.1.10
   adenosyl-cobyric acid + D-1-Aminopropan-2-ol O-phosphate + ATP -> Adenosyl cobinamide phosphate + ADP + H+ + phosphate  (cytosol)
   Genes: VEHSUH05_RS06960

12. precorrin-3B C17-methyltransferase (PC17M), EC 2.1.1.131
   S-Adenosyl-L-methionine + Precorrin 3B -> S-Adenosyl-L-homocysteine + 3 H+ + Precorrin 4  (cytosol)
   Genes: VEHSUH05_RS08095

13. S adenosyl L methionine precorrin 1 C methyltransferase (P1CM)
   S-Adenosyl-L-methionine + Precorrin 1 <-> S-Adenosyl-L-homocysteine + dihydrosirohydrochlorin  (cytosol)
   Genes: VEHSUH05_RS02575

14. S adenosyl L methionine uroporphyrinogen III C methyltransferase (UPP3MT3)
   S-Adenosyl-L-methionine + Uroporphyrinogen III <-> S-Adenosyl-L-homocysteine + H+ + Precorrin 1  (cytosol)
   Genes: VEHSUH05_RS02575

15. precorrin-2 C20-methyltransferase (PC20M), EC 2.1.1.130
   S-Adenosyl-L-methionine + dihydrosirohydrochlorin -> S-Adenosyl-L-homocysteine + H+ + Precorrin 3 A  (cytosol)
   Genes: VEHSUH05_RS08045

16. sirohydrochlorin dehydrogenase (NAD) (SHCHD2), EC 1.3.1.76, 2.1.1.107
   dihydrosirohydrochlorin + NAD+ -> H+ + NADH + sirohydrochlorin  (cytosol)

17. sirohydrochlorin cobaltochelatase, irreversible (SHCHCC2), EC 4.99.1.3
   Co2+ + sirohydrochlorin -> cobalt-precorrin 2 + H+  (cytosol)
   Genes: VEHSUH05_RS08055 or VEHSUH05_RS08050 or VEHSUH05_RS08065

18. precorrin-2 C20-methyltransferase (CPC2MT), EC 2.1.1.130
   S-Adenosyl-L-methionine + cobalt-precorrin 2 -> S-Adenosyl-L-homocysteine + cobalt-precorrin 3 + H+  (cytosol)
   Genes: VEHSUH05_RS08045

19. precorrin-3B C17-methyltransferase (CPC3MT), EC 2.1.1.131
   S-Adenosyl-L-methionine + cobalt-precorrin 3 -> S-Adenosyl-L-homocysteine + cobalt-precorrin 4  (cytosol)
   Genes: VEHSUH05_RS08095

20. precorrin-4 C11-methyltransferase (CPC4MT), EC 2.1.1.133
   S-Adenosyl-L-methionine + cobalt-precorrin 4 -> S-Adenosyl-L-homocysteine + cobalt-precorrin 5 + H+  (cytosol)
   Genes: VEHSUH05_RS08105

21. sirohydrochlorin ferrochelatase (SHCHF), EC 2.1.1.107, 1.3.1.76, 4.99.1.4
   Fe2+ + sirohydrochlorin -> 3 H+ + Siroheme  (cytosol)
   Genes: VEHSUH05_RS08050 or VEHSUH05_RS08065

22. precorrin-4 C11-methyltransferase (PC11M), EC 2.1.1.133
   S-Adenosyl-L-methionine + Precorrin 4 -> S-Adenosyl-L-homocysteine + H+ + Precorrin 5  (cytosol)
   Genes: VEHSUH05_RS08105

23. precorrin-8X methylmutase (PC8XM), EC 5.4.1.2
   H+ + Precorrin 8 -> Hydrogenobyrinate  (cytosol)
   Genes: VEHSUH05_RS08085

24. alpha-ribazole 5-phosphate phosphatase (RZ5PP), EC 3.1.3.-
   N1-(5-Phospho-alpha-D-ribosyl)-5,6-dimethylbenzimidazole + H2O -> phosphate + N1-(alpha-D-ribosyl)-5,6-dimethylbenzimidazole  (cytosol)

25. threonine-phosphate decarboxylase (THRPD), EC 4.1.1.81
   H+ + L-Threonine O-3-phosphate -> D-1-Aminopropan-2-ol O-phosphate + CO2  (cytosol)
   Genes: VEHSUH05_RS06975